Organism: Streptomyces olivochromogenes. Proteins placed by automatic annotation (unreviewed entries).

Sub-pathway: 1-deoxy-D-xylulose 5-phosphate from D-glyceraldehyde 3-phosphate and pyruvate
Step 1 of 1: 1-deoxy-D-xylulose-5-phosphate synthase (EC 2.2.1.7). Genes: dxs1 (SO3561_00545, A0A250V507), dxs2 (SO3561_05300, A0A250VIF8)
  D-glyceraldehyde 3-phosphate + pyruvate + H(+) = 1-deoxy-D-xylulose 5-phosphate + CO2 [RHEA:12605]

Pathway: 1-deoxy-D-xylulose 5-phosphate biosynthesis (metabolic intermediate biosynthesis) in Streptomyces olivochromogenes.
